Toluene degradation in Burkholderia sp. (strain 383)
Subsystem of Path2Models BMID000000141402, a genome-scale metabolic model of Burkholderia sp. (strain 383). It holds 18 reactions and 34 genes.
The model assigns no subsystems; reactions are grouped by the KEGG pathway of their KEGG reaction, so a group may be only a fragment of its pathway. Arrows are two-way because the pipeline did not curate directions.

- H(+) + 3-methyl-cis,cis-muconate ⇌ 4-carboxylatomethyl-4-methylbut-2-en-1,4-olide(1-) in the intracellular. 4-Methylmuconolactone lyase (decyclizing) (EC 5.5.1.1, 5.5.1.7), encoded by Bcep18194_A4351 or Bcep18194_B2328 or Bcep18194_C7044.
- 2 H(+) + 3-methyl-cis,cis-muconate ⇌ dioxygen + 4-methylcatechol in the intracellular. 4-Methylcatechol:oxygen 1,2-oxidoreductase(decyclizing) (EC 1.13.11.1), encoded by Bcep18194_B2329 or Bcep18194_C7045.
- H(+) + NADH(2-) + dioxygen + toluene ⇌ toluene-cis-1,2-dihydrodiol + NAD(+) in the intracellular. toluene,NADH:oxygen oxidoreductase (1,2-hydroxylating) (EC 1.14.12.11), encoded by Bcep18194_A6008 or Bcep18194_A6009 or Bcep18194_B0579 or Bcep18194_B0697 or Bcep18194_B1103 or Bcep18194_B1115 or Bcep18194_B1223 or Bcep18194_B2322 or Bcep18194_B2323 or Bcep18194_B2965 or Bcep18194_C7008.
- H2O + 3-hydroxybenzaldehyde + NAD(+) ⇌ H(+) + H(+) + NADH(2-) + 3-hydroxybenzoate in the intracellular. 3-hydroxybenzaldehyde:NAD+ oxidoreductase (EC 1.2.1.28, 1.2.1.64), encoded by Bcep18194_A4913 or Bcep18194_A5913.
- H2O + 3-hydroxybenzaldehyde + NADP(+) ⇌ 2 H(+) + NADPH + 3-hydroxybenzoate in the intracellular. 3-hydroxybenzaldehyde:NADP+ oxidoreductase (EC 1.2.1.7), encoded by Bcep18194_A4913 or Bcep18194_A5913.
- H2O + benzaldehyde + NAD(+) ⇌ 2 H(+) + NADH(2-) + benzoate in the intracellular. Benzaldehyde:NAD+ oxidoreductase (EC 1.17.1.4, 1.2.1.21, 1.2.1.24, 1.2.1.28, 1.2.1.29, 1.2.1.3, 1.2.1.36, 1.2.1.39, 1.2.1.5, 1.2.1.64, 1.5.1.12), encoded by Bcep18194_A4913 or Bcep18194_A5913 or MetaCyc_GHLS_1777_MONOMER.
- H2O + benzaldehyde + NADP(+) ⇌ 2 H(+) + benzoate + NADPH in the intracellular. benzaldehyde:NADP+ oxidoreductase (EC 1.2.1.28, 1.2.1.5, 1.2.1.7), encoded by Bcep18194_A4913 or Bcep18194_A5913.
- H2O + 4-hydroxybenzaldehyde + NAD(+) ⇌ 2 H(+) + NADH(2-) + 4-hydroxybenzoate in the intracellular. 4-hydroxybenzaldehyde:NAD+ oxidoreductase (EC 1.17.1.4, 1.2.1.28, 1.2.1.64, 1.2.1.67), encoded by Bcep18194_A4913 or Bcep18194_A5913.
- H2O + NADP(+) + 4-hydroxybenzaldehyde ⇌ 2 H(+) + 4-hydroxybenzoate + NADPH in the intracellular. 4-Hydroxybenzaldehyde:NADP+ oxidoreductase (EC 1.2.1.-, 1.2.1.64, 1.2.1.7), encoded by Bcep18194_A4913 or Bcep18194_A5913.
- H(+) + NADH(2-) + 2-chloro-5-methyl-maleylacetate ⇌ H(+) + 5-Methylmaleylacetate + Cl(-) + NAD(+) in the intracellular. maleylacetate reductase (EC 1.3.1.32), encoded by Bcep18194_A4484 or Bcep18194_B2737.
- H(+) + NADH(2-) + 5-Methylmaleylacetate ⇌ 2-Methyl-3-oxoadipate + NAD(+) in the intracellular. maleylacetate reductase (EC 1.3.1.32), encoded by Bcep18194_A4484 or Bcep18194_B2737.
- H2O + NADP(+) + o-cresol ⇌ H(+) + dioxygen + NADPH + toluene in the intracellular. Toluene,NADPH:oxogen oxidoreductase (2-hydroxylating) (EC 1.14.13.-), encoded by Bcep18194_B2966 or Bcep18194_B2967 or Bcep18194_B2968 or Bcep18194_B2969 or Bcep18194_B2970 or Bcep18194_B2971.
- H(+) + dioxygen + o-cresol + NADPH ⇌ 3-methylcatechol + H2O + NADP(+) in the intracellular. o-Cresol,NADPH:oxogen oxidoreductase (2-hydroxylating) (EC 1.14.13.-), encoded by Bcep18194_B2966 or Bcep18194_B2967 or Bcep18194_B2968 or Bcep18194_B2969 or Bcep18194_B2970 or Bcep18194_B2971.
- H2O + 3-phenylphenol + NADP(+) ⇌ H(+) + dioxygen + NADPH + toluene in the intracellular. Toluene,NADPH:oxogen oxidoreductase (3-hydroxylating) (EC 1.14.13.-), encoded by Bcep18194_A3892.
- H2O + 3-Chloro-2-methyldienelactone ⇌ H(+) + 3-chloro-2-methyl-maleylacetate in the intracellular. dienelactone hydrolase (EC 3.1.1.45), encoded by Bcep18194_A3379 or Bcep18194_B2216 or Bcep18194_C6610 or Bcep18194_C7069 or Bcep18194_C7177.
- H2O + 2-chloro-5-methyl-dienelactone ⇌ H(+) + 2-chloro-5-methyl-maleylacetate in the intracellular. dienelactone hydrolase (EC 3.1.1.-, 3.1.1.45), encoded by Bcep18194_A3379 or Bcep18194_B2216 or Bcep18194_C6610 or Bcep18194_C7069 or Bcep18194_C7177.
- H(+) + 3-methyl-cis,cis-muconate ⇌ 4-carboxylatomethyl-3-methylbut-2-en-1,4-olide(1-) in the intracellular. muconate cycloisomerase (EC 5.5.1.1), encoded by Bcep18194_A4351 or Bcep18194_B2328 or Bcep18194_C7044.
- 4-carboxylatomethyl-3-methylbut-2-en-1,4-olide(1-) ⇌ 4-methyl-3-oxoadipate-enol-lactone in the intracellular. 3-methyl-5-oxo-2,5-dihydrofuran-2-acetate delta3-delat2-isomerase (EC 5.3.3.-, 5.3.3.4, 5.5.1.-), encoded by MetaCyc_GHLS_5750_MONOMER.

Genes: Bcep18194_A4913, Bcep18194_A5913, Bcep18194_A6008, Bcep18194_A6009, Bcep18194_B0579, Bcep18194_B0697, Bcep18194_B1103, Bcep18194_B1115, Bcep18194_B1223, Bcep18194_B2322, Bcep18194_B2323, Bcep18194_B2965, Bcep18194_C7008, MetaCyc_GHLS_1777_MONOMER, Bcep18194_A4351, Bcep18194_B2328, Bcep18194_C7044, Bcep18194_B2329, Bcep18194_C7045, Bcep18194_A3379, Bcep18194_B2216, Bcep18194_C6610, Bcep18194_C7069, Bcep18194_C7177, Bcep18194_A4484, Bcep18194_B2737, Bcep18194_B2966, Bcep18194_B2967, Bcep18194_B2968, Bcep18194_B2969, Bcep18194_B2970, Bcep18194_B2971, Bcep18194_A3892, MetaCyc_GHLS_5750_MONOMER